A KEGG organism pathway
Organism: Paucimonas lemoignei (Prokaryotes > Bacteria > Betaproteobacteria > Paucimonas)
Derived from the reference map by orthology, which does not show that the pathway is active here.

Reactions
* Trinitrotoluene => 4-Hydroxylamino-2,6-dinitrotoluene. Trinitrotoluene + 2 NADPH + 2 H+ <=> 4-Hydroxylamino-2,6-dinitrotoluene + 2 NADP+ + H2O (R08014, EC 1.-.-.-). Catalysed by N-ethylmaleimide reductase: nemA_1 (NCTC10937_03247), nemA_2 (NCTC10937_03496).
* Trinitrotoluene => 4-Hydroxylamino-2,6-dinitrotoluene. Trinitrotoluene + 2 NADH + 2 H+ <=> 4-Hydroxylamino-2,6-dinitrotoluene + 2 NAD+ + H2O (R08017, EC 1.-.-.-). Catalysed by N-ethylmaleimide reductase: nemA_1, nemA_2.
* Trinitrotoluene => 2-Hydroxylamino-4,6-dinitrotoluene. Trinitrotoluene + 2 NADH + 2 H+ <=> 2-Hydroxylamino-4,6-dinitrotoluene + 2 NAD+ + H2O (R08042, EC 1.-.-.-). Catalysed by N-ethylmaleimide reductase: nemA_1, nemA_2.

Name of this pathway: Nitrotoluene degradation - Paucimonas lemoignei
KEGG pathway plg00633
Class: Metabolism > Xenobiotics biodegradation and metabolism
